A KEGG organism pathway
Organism: Methanothermobacter sp. THM-1 (Prokaryotes > Archaea > Methanobacteriota > Methanothermobacter)
Projected from a reference pathway through KEGG orthologs, so not all of it need apply to this organism.

Reaction sequence 1 (genes listed for only part of it)
1) L-Aspartate => 4-Phospho-L-aspartate. ATP + L-Aspartate <=> ADP + 4-Phospho-L-aspartate (R00480, EC 2.7.2.4). Catalysed by aspartate kinase: FZP57_05595.
2) 4-Phospho-L-aspartate => L-Aspartate 4-semialdehyde. L-Aspartate 4-semialdehyde + Orthophosphate + NADP+ <=> 4-Phospho-L-aspartate + NADPH + H+ (R02291, EC 1.2.1.11). Catalysed by aspartate-semialdehyde dehydrogenase: asd (FZP57_05580).
3) L-Aspartate 4-semialdehyde <=> L-Homoserine. L-Homoserine + NAD+ <=> L-Aspartate 4-semialdehyde + NADH + H+ (R01773, EC 1.1.1.3). Catalysed by homoserine dehydrogenase: FZP57_03835, FZP57_07950. Alternatively: L-Homoserine + NADP+ <=> L-Aspartate 4-semialdehyde + NADPH + H+ (R01775, EC 1.1.1.3). Catalysed by homoserine dehydrogenase: FZP57_03835, FZP57_07950.
4) L-Homoserine <=> O-Succinyl-L-homoserine. Succinyl-CoA + L-Homoserine <=> CoA + O-Succinyl-L-homoserine (R01777, EC 2.3.1.46). Catalysed by homoserine O-acetyltransferase/O-succinyltransferase: FZP57_01640.
5) O-Succinyl-L-homoserine => L-Cystathionine. Reaction R03260. No gene is listed for this step.
6) From the product of step 3: L-Homoserine => O-Phospho-L-homoserine. Reaction R01771. No gene is listed for this step.
7) O-Phospho-L-homoserine => L-Cystathionine. Reaction R13363. No gene is listed for this step.
8) L-Cystathionine => L-Homocysteine. Reaction R01286. No gene is listed for this step.
9) L-Homocysteine => L-Methionine. 5-Methyltetrahydropteroyltri-L-glutamate + L-Homocysteine <=> Tetrahydropteroyltri-L-glutamate + L-Methionine (R04405, EC 2.1.1.14). Catalysed by 5-methyltetrahydropteroyltriglutamate--homocysteine methyltransferase: FZP57_05460.

Further reactions
L-Methionine => S-Adenosyl-L-methionine. Orthophosphate + Diphosphate + S-Adenosyl-L-methionine <=> ATP + L-Methionine + H2O (R00177, EC 2.5.1.6). Catalysed by S-adenosylmethionine synthetase: FZP57_08600.
S-Methyl-5-thio-D-ribose 1-phosphate <=> S-Methyl-5-thio-D-ribulose 1-phosphate (R04420, EC 5.3.1.23). Catalysed by methylthioribose-1-phosphate isomerase: mtnA (FZP57_01890).
5'-Methylthioadenosine => 5'-S-Methyl-5'-thioinosine. 5'-Methylthioadenosine + H2O <=> 5'-S-Methyl-5'-thioinosine + Ammonia (R09660, EC 3.5.4.31). Catalysed by 5-methylthioadenosine/S-adenosylhomocysteine deaminase: FZP57_00170.
5'-S-Methyl-5'-thioinosine => S-Methyl-5-thio-D-ribose 1-phosphate. 5'-S-Methyl-5'-thioinosine + Orthophosphate <=> Hypoxanthine + S-Methyl-5-thio-D-ribose 1-phosphate (R09668, EC 2.4.2.44). Catalysed by 5'-methylthioinosine phosphorylase: mtnP (FZP57_00605).
L-Aspartate 4-semialdehyde => L-Homocysteine. Hydrogen sulfide + L-Aspartate 4-semialdehyde + 2 Reduced ferredoxin + 2 H+ <=> L-Homocysteine + H2O + 2 Oxidized ferredoxin (R12505, EC 2.8.1.16). Catalysed by L-aspartate semialdehyde sulfurtransferase: FZP57_05850; L-aspartate semialdehyde sulfurtransferase ferredoxin: FZP57_05845.
L-Homocysteine => S-Inosyl-L-homocysteine. S-Inosyl-L-homocysteine + H2O <=> Inosine + L-Homocysteine (R12588, EC 3.13.1.9). Catalysed by S-inosyl-L-homocysteine hydrolase: FZP57_00800.
S-Inosyl-L-homocysteine => S-Adenosyl-L-homocysteine. S-Adenosyl-L-homocysteine + H2O <=> S-Inosyl-L-homocysteine + Ammonia (R00193, EC 3.5.4.28). Catalysed by 5-methylthioadenosine/S-adenosylhomocysteine deaminase: FZP57_00170.
L-Homoserine => O-Acetyl-L-homoserine. Acetyl-CoA + L-Homoserine <=> CoA + O-Acetyl-L-homoserine (R01776, EC 2.3.1.31). Catalysed by homoserine O-acetyltransferase/O-succinyltransferase: FZP57_01640.
2-Oxobutanoate <=> (S)-2-Aminobutanoate. (S)-2-Aminobutanoate + 2-Oxoglutarate <=> 2-Oxobutanoate + L-Glutamate (R10991, EC 2.6.1.42). Catalysed by branched-chain amino acid aminotransferase: ilvE (FZP57_08855).
3-Sulfino-L-alanine => 3-Sulfinylpyruvate. 3-Sulfino-L-alanine + 2-Oxoglutarate <=> 3-Sulfinylpyruvate + L-Glutamate (R02619, EC 2.6.1.1). Catalysed by aspartate aminotransferase: FZP57_01045, FZP57_02005.
Mercaptopyruvate => Pyruvate. Mercaptopyruvate + Thioredoxin <=> Hydrogen sulfide + Pyruvate + Thioredoxin disulfide (R03105, EC 2.8.1.2). Catalysed by thiosulfate/3-mercaptopyruvate sulfurtransferase: FZP57_04745.
L-Cysteine <=> Mercaptopyruvate. L-Cysteine + 2-Oxoglutarate <=> Mercaptopyruvate + Glutamate (R00896, EC 2.6.1.1). Catalysed by aspartate aminotransferase: FZP57_01045, FZP57_02005.
L-Cysteate <=> 3-Sulfopyruvate. L-Cysteate + 2-Oxoglutarate <=> 3-Sulfopyruvate + L-Glutamate (R02433, EC 2.6.1.1). Catalysed by aspartate aminotransferase: FZP57_01045, FZP57_02005.
3-Phosphonooxypyruvate <=> 3-Phospho-D-glycerate. 3-Phospho-D-glycerate + NAD+ <=> 3-Phosphonooxypyruvate + NADH + H+ (R01513, EC 1.1.1.95). Catalysed by D-3-phosphoglycerate dehydrogenase / 2-oxoglutarate reductase: FZP57_06485.
(2R)-3-Sulfolactate <=> 3-Sulfopyruvate. (2R)-3-Sulfolactate + NAD+ <=> 3-Sulfopyruvate + NADH + H+ (R07136, EC 1.1.1.37). Catalysed by malate dehydrogenase: FZP57_02870.

Compounds on the reference map, across all species
S-Adenosyl-L-methionine; S-Adenosyl-L-homocysteine; Pyruvate; L-Alanine; L-Aspartate; Glutathione; Sulfate; L-Serine; L-Methionine; Sulfite; L-Cysteine; 2-Oxobutanoate; L-Homocysteine; 5'-Methylthioadenosine; 3-Phospho-D-glycerate; L-Homoserine; Hydrogen sulfide; Methanethiol; L-Aspartate 4-semialdehyde; L-Cystine; L-Cysteate; 3-Sulfino-L-alanine; D-Cysteine; Mercaptopyruvate; O-Acetyl-L-serine; O-Phospho-L-serine; O-Acetyl-L-homoserine; O-Phospho-L-homoserine; O-Succinyl-L-homoserine; S-Adenosylmethioninamine; 4-Methylthio-2-oxobutanoic acid; 1-Aminocyclopropane-1-carboxylate; L-Homocystine; Thiocysteine; Dehydroalanine; L-Cystathionine; (S)-2-Aminobutanoate; L-Methionine S-oxide; 4-Phospho-L-aspartate; 5-Methylthio-D-ribose; N-Formylmethionine; 3-Phosphonooxypyruvate; S-Inosyl-L-homocysteine; S-Ribosyl-L-homocysteine; S-Methyl-5-thio-D-ribose 1-phosphate; S-Methyl-5-thio-D-ribulose 1-phosphate; Nicotianamine; Aminoacyl-L-methionine; S-Glutathionyl-L-cysteine; 3-Sulfinylpyruvate; 3-Sulfopyruvate; 3-Mercaptolactate; S-Sulfo-L-cysteine; Ethylene; 3-(Methylthio)propanoate; Sulfur dioxide; 1-Deoxy-D-xylulose 5-phosphate; HSO3-; (S)-3-Sulfolactate; (2R)-3-Sulfolactate; 1,2-Dihydroxy-5-(methylthio)pent-1-en-3-one; 2,3-Diketo-5-methylthiopentyl-1-phosphate; 2-Hydroxy-3-keto-5-methylthiopentenyl-1-phosphate; N-Acyl-L-homoserine lactone; 5'-S-Methyl-5'-thioinosine; gamma-L-Glutamyl-L-2-aminobutyrate; Ophthalmate; S-Methyl-1-thio-D-xylulose 5-phosphate

This pathway is Cysteine and methionine metabolism - Methanothermobacter sp. THM-1.
KEGG pathway mthm00270
Class: Metabolism > Amino acid metabolism

Cysteine and methionine are sulfur-containing amino acids. Cysteine is synthesized from serine through different pathways in different organism groups. In bacteria and plants, cysteine is converted from serine (via acetylserine) by transfer of hydrogen sulfide. In animals, methionine-derived homocysteine is used as sulfur source and its condensation product with serine (cystathionine) is converted to cysteine. Cysteine is metabolized to pyruvate in multiple routes. Methionine is an essential amino acid, which animals cannot synthesize. In bacteria and plants, methionine is synthesized from aspartate. S-Adenosylmethionine (SAM), synthesized from methionine and ATP, is a methyl group donor in many important transfer reactions including DNA methylation for regulation of gene expression. SAM may also be used to regenerate methionine in the methionine salvage pathway.

Related pathways
Glycolysis / Gluconeogenesis; Alanine, aspartate and glutamate metabolism; Glycine, serine and threonine metabolism; Valine, leucine and isoleucine biosynthesis; Pyruvate metabolism; Propanoate metabolism; Pantothenate and CoA biosynthesis; Terpenoid backbone biosynthesis; Sulfur metabolism
